L-histidine biosynthesis in Amanita thiersii Skay4041

Class: Amino-acid biosynthesis. Proteins placed by automatic annotation (unreviewed entries).

Sub-pathway: L-histidine from 5-phospho-alpha-D-ribose 1-diphosphate
Step 1 of 9: ATP phosphoribosyltransferase (EC 2.4.2.17). Genes: AMATHDRAFT_53712 (A0A2A9NTX3)
  1-(5-phospho-beta-D-ribosyl)-ATP + diphosphate = 5-phospho-alpha-D-ribose 1-diphosphate + ATP [RHEA:18473]
Step 3 of 9: phosphoribosyl-AMP cyclohydrolase (EC 3.5.4.19); phosphoribosyl-ATP diphosphatase (EC 3.6.1.31); histidinol dehydrogenase (EC 1.1.1.23). Genes: AMATHDRAFT_1840 (A0A2A9NWS6)
  1-(5-phospho-beta-D-ribosyl)-5'-AMP + H2O = 1-(5-phospho-beta-D-ribosyl)-5-[(5-phospho-beta-D-ribosylamino)methylideneamino]imidazole-4-carboxamide [RHEA:20049]
  1-(5-phospho-beta-D-ribosyl)-ATP + H2O = 1-(5-phospho-beta-D-ribosyl)-5'-AMP + diphosphate + H(+) [RHEA:22828]
  L-histidinol + 2 NAD(+) + H2O = L-histidine + 2 NADH + 3 H(+) [RHEA:20641]
Step 4 of 9: 1-(5-phosphoribosyl)-5-[(5-phosphoribosylamino)methylideneamino]imidazole-4-carboxamide isomerase (EC 5.3.1.16). Genes: AMATHDRAFT_73857 (A0A2A9NY38)
  1-(5-phospho-beta-D-ribosyl)-5-[(5-phospho-beta-D-ribosylamino)methylideneamino]imidazole-4-carboxamide = 5-[(5-phospho-1-deoxy-D-ribulos-1-ylimino)methylamino]-1-(5-phospho-beta-D-ribosyl)imidazole-4-carboxamide [RHEA:15469]
Step 5 of 9: imidazole glycerol-phosphate synthase (EC 4.3.2.10); glutaminase (EC 3.5.1.2). Genes: AMATHDRAFT_47624 (A0A2A9NRD4)
  5-[(5-phospho-1-deoxy-D-ribulos-1-ylimino)methylamino]-1-(5-phospho-beta-D-ribosyl)imidazole-4-carboxamide + L-glutamine = D-erythro-1-(imidazol-4-yl)glycerol 3-phosphate + 5-amino-1-(5-phospho-beta-D-ribosyl)imidazole-4-carboxamide + L-glutamate + H(+) [RHEA:24793]
  L-glutamine + H2O = L-glutamate + NH4(+) [RHEA:15889]
Step 6 of 9: imidazoleglycerol-phosphate dehydratase (EC 4.2.1.19). Genes: AMATHDRAFT_4322 (A0A2A9NQP0)
  D-erythro-1-(imidazol-4-yl)glycerol 3-phosphate = 3-(imidazol-4-yl)-2-oxopropyl phosphate + H2O [RHEA:11040]
Step 8 of 9: histidinol-phosphatase (EC 3.1.3.15). Genes: AMATHDRAFT_137612 (A0A2A9NZN8)
  L-histidinol phosphate + H2O = L-histidinol + phosphate [RHEA:14465]
